oxidized GTP and dGTP detoxification

Organism: Eutrema salsugineum
Source: EsalsugineumCyc enzyme list, placed on PMN pathways by enzyme name (computationally predicted pathway/genome database)

Identifier: PWY-6502
Synonyms: oxidized GTP and dGTP detoxification I; oxidized guanosine triphosphate and deoxyguanosine triphosphate detoxification I; 8-oxo-7,8-dihydro-guanosine-triphosphate and 8-oxo-7,8-dihydro-deoxyguanosine-triphosphate I
Pathway class: Metabolic Clusters; 8-oxo-GTP and 8-oxo-dGTP Detoxification
Evidence in the reference record: experimental

Summary (from the reference record of this pathway):
General background Maintenance of genomic and transcriptomic integrity is a vital goal of all organisms. Cells are often subjected to reactive oxygen species (ROS), such as hydroxyl radical, that can arise from due to oxidative stress, ionizing radiation, and certain aspects of normal cellular metabolism. These ROS can modify nucletide bases and cause problems during DNA replication and RNA transcription. This damage can occur on free nucleotides or in the context of DNA or RNA macromolecules. Organisms have evolved several strategies for trying to combat the damage that can be caused by oxidative stress, including this pathway that is involved in eliminating a source of potentially mutagenic nucleotides before they can be used for DNA replication or mRNA transcription. Oxidation of the free GTP and dGTP can occur spontaneously in cells when a hydroxyl radical attacks the C8 position of the purine base guanine [PMID 16863995]. If the 8-oxo-7,8-dihydro-2'-dGTP is incorporated into DNA, it can mispair with a C or an A and lead to G:C ->T:A or A:T -> C:G transversions respectively, although the A:T to C:G transversion seems to be more common in vivo ([PMID 1309939]). Similarly, an 8-oxo-7,8-dihydro-2'-GTP can be incorrectly incorporated opposite an adenosine residue during RNA transcription [PMID 17804481]. To prevent these errors, a Nudix hydrolase acts to remove a pyrophophate group from the oxidized nucelotides, thus, rendering them incompetent for incorporation into DNA or RNA. It is important to note that there is evidence from humans that 8-oxo-7,8-dihydro-2'-dGMP cannot be re-phosphorylated by the guanylate kinase enzyme [PMID 7819228]. Oxidized (d)GTP appears to be a potentially major source of genetic lesions. Both mutant E.coli and eukaryotes show marked increases in DNA and RNA errors when this pathway is blocked. And the errors caused by the failure of this pathway may be linked to cancer and other DNA-damage related diseases [PMID 1309939, 17804481]. About this pathway The ROS-induced steps shown in this pathway occur spontaneously. The subsequent de-toxification of the damaged free nucleotides is carried out by the members of the Nudix family of hydrolases. MutT from E.coli was the first characterized protein shown to have this protective pyrophosphatase activity [PMID 9311918]. Homologs of this protein have been functionally characterized in species as distantly related as humans [PMID 1332067], the yeast S. cerevisiae [PMID 15475388], and Arabidopsis plants [PMID 15878881, 17804481] suggesting that this is a widely conserved pathway for preventing genomic and transcriptomic errors in the presence of ROS. In humans, 8-oxo-dGMP is further degraded to 8-oxo-deoxyguanosine which can exit through the cell membrane, and end up in the urine where it is used as a diagnostic measurement of oxidative stress [PMID 7819228]. It is unclear what downstream steps are used to remove or recycle 8-oxo-GMP or 8-oxo-dGMP in other organisms.

Reaction steps:
1. GTP + 2 hydroxyl radical => 8-oxo-GTP + H2O (RXN-11409; spontaneous)
2. 8-oxo-GTP + H2O => H+ + 8-oxo-GMP + diphosphate (EC 3.6.1.55; RXN-11397)
   no enzyme is linked to this step in the database
3. dGTP + 2 hydroxyl radical => 8-oxo-dGTP + H2O (RXN-11410; spontaneous)
4. 8-oxo-dGTP + H2O => H+ + 8-oxo-dGMP + diphosphate (EC 3.6.1.55; RXN-11396)
   enzyme: 8-oxo-dGTP diphosphatase, encoded by THHALV10019297M.G

Genes (1): THHALV10019297M.G
